Propanoate metabolism - Cellulomonas dongxiuzhuiae
KEGG pathway cdon00640
Organism: Cellulomonas dongxiuzhuiae (Prokaryotes > Bacteria > Actinomycetota > Cellulomonas)
Derived from the reference map by orthology, which does not show that the pathway is active here.
Only part of this genome's gene assignments is listed here.
Class: Metabolism > Carbohydrate metabolism

## Reactions
Propanoyl-CoA <=> Propenoyl-CoA. Propanoyl-CoA + Oxygen <=> Propenoyl-CoA + Hydrogen peroxide (R12356, EC 1.3.3.6). Catalysed by acyl-CoA oxidase: KKR89_14630.
Propanoyl-CoA => (S)-Methylmalonyl-CoA. ATP + Propanoyl-CoA + HCO3- <=> ADP + Orthophosphate + (S)-Methylmalonyl-CoA (R01859, EC 6.4.1.3). Catalysed by acetyl-CoA/propionyl-CoA/long-chain acyl-CoA carboxylase, biotin carboxylase, biotin carboxyl carrier protein: KKR89_05045; propionyl-CoA/long-chain acyl-CoA carboxylase carboxyl transferase subunit: KKR89_05075.
(Z)-But-2-ene-1,2,3-tricarboxylate <=> (2S,3R)-3-Hydroxybutane-1,2,3-tricarboxylate. (2S,3R)-3-Hydroxybutane-1,2,3-tricarboxylate <=> (Z)-But-2-ene-1,2,3-tricarboxylate + H2O (R04425, EC 4.2.1.99). Catalysed by aconitate hydratase A / 2-methylisocitrate dehydratase: KKR89_08365.
Propanoyl-CoA <=> Propionyladenylate. Propionyladenylate + CoA <=> AMP + Propanoyl-CoA (R00926, EC 6.2.1.1). Catalysed by acetyl-CoA synthetase: acs (KKR89_06750), acs (KKR89_13900).
Propionyladenylate <=> Propanoate. ATP + Propanoate <=> Diphosphate + Propionyladenylate (R01354, EC 6.2.1.1). Catalysed by acetyl-CoA synthetase: acs.
Propanoyl phosphate <=> Propanoyl-CoA. Propanoyl-CoA + Orthophosphate <=> Propanoyl phosphate + CoA (R00921, EC 2.3.1.8). Catalysed by phosphate acetyltransferase: pta (KKR89_12785).
2-Oxobutanoate <=> Propanoyl-CoA. 2-Oxobutanoate + CoA <=> Propanoyl-CoA + Formate (R06987, EC 2.3.1.54). Catalysed by formate C-acetyltransferase: pflB (KKR89_08415).
Thiamin diphosphate + 2-Oxobutanoate => 2-(alpha-Hydroxypropyl)thiamine diphosphate. 2-Oxobutanoate + Thiamin diphosphate <=> 2-(alpha-Hydroxypropyl)thiamine diphosphate + CO2 (R10996, EC 1.2.4.4). Catalysed by 2-oxoisovalerate dehydrogenase E1 component subunit alpha: pdhA (KKR89_16790); 2-oxoisovalerate dehydrogenase E1 component subunit beta: KKR89_16785.
2-(alpha-Hydroxypropyl)thiamine diphosphate + Enzyme N6-(lipoyl)lysine <=> Enzyme N6-(S-propyldihydrolipoyl)lysine + Thiamin diphosphate (R10997, EC 1.2.4.4). Catalysed by 2-oxoisovalerate dehydrogenase E1 component subunit alpha: pdhA; 2-oxoisovalerate dehydrogenase E1 component subunit beta: KKR89_16785.
Enzyme N6-(S-propyldihydrolipoyl)lysine => Enzyme N6-(dihydrolipoyl)lysine + Propanoyl-CoA. Propanoyl-CoA + Enzyme N6-(dihydrolipoyl)lysine <=> CoA + Enzyme N6-(S-propyldihydrolipoyl)lysine (R10998, EC 2.3.1.168). Catalysed by 2-oxoisovalerate dehydrogenase E2 component (dihydrolipoyl transacylase): KKR89_16780.
Enzyme N6-(dihydrolipoyl)lysine => Enzyme N6-(lipoyl)lysine. Enzyme N6-(dihydrolipoyl)lysine + NAD+ <=> Enzyme N6-(lipoyl)lysine + NADH + H+ (R07618, EC 1.8.1.4). Catalysed by dihydrolipoyl dehydrogenase: lpdA (KKR89_10645).
Propanoate <=> Propanoyl phosphate. ATP + Propanoate <=> ADP + Propanoyl phosphate (R01353, EC 2.7.2.1). Catalysed by acetate kinase: KKR89_12790.
Acetyl-CoA => Malonyl-CoA. ATP + Acetyl-CoA + HCO3- <=> ADP + Orthophosphate + Malonyl-CoA (R00742, EC 6.4.1.2). Catalysed by acetyl-CoA/propionyl-CoA/long-chain acyl-CoA carboxylase, biotin carboxylase, biotin carboxyl carrier protein: KKR89_05045.
Succinate <=> Succinyl-CoA. ATP + Succinate + CoA <=> ADP + Orthophosphate + Succinyl-CoA (R00405, EC 6.2.1.5). Catalysed by succinyl-CoA synthetase alpha subunit: sucD (KKR89_12610); succinyl-CoA synthetase beta subunit: sucC (KKR89_12615).
2-Hydroxybutanoic acid <=> 2-Oxobutanoate. 2-Hydroxybutanoic acid + NAD+ <=> 2-Oxobutanoate + NADH + H+ (R01000, EC 1.1.1.27). Catalysed by L-lactate dehydrogenase: KKR89_07625.
